ECM-receptor interaction - Macrobrachium nipponense (oriental river prawn)
KEGG pathway mnz04512
Organism: Macrobrachium nipponense (oriental river prawn) (Eukaryotes > Animals > other Arthropods > Crustaceans)
Derived from the reference map by orthology, which does not show that the pathway is active here.
Class: Environmental Information Processing > Signaling molecules and interaction

[Interactions and regulation (reference wiring, genes placed by orthology)]
135227082 [COL2A]/135224700 [COL4A]/135226443 [COL9A] activates mys group (mys, 135194940 [ITGB1], 135195754 [ITGB1], 135195824 [ITGB1]).
LanB2 group (LanB2, wb, LanA, 135226561 [LAMB1]) activates mys group.
135227082 [COL2A]/135224700 [COL4A]/135226443 [COL9A] activates mys group.
LanB2 group activates mys group.
135225699 [FRAS1] activates the complex of 135213155 [ITGA8] group (135213155 [ITGA8], 135215701 [ITGA8], 135211254 [ITGA8], 135211835 [ITGA8]) + mys group.
LanB2 group activates mys group.
135223343 [RELN] activates mys group.
135198766 [THBS2S] activates mys group.
135227082 [COL2A]/135224700 [COL4A]/135226443 [COL9A] activates mys group.
135227082 [COL2A]/135224700 [COL4A]/135226443 [COL9A] activates mys group.
LanB2 group activates mys group.
LanB2 group activates 135204093 [SV2].
135227082 [COL2A]/135224700 [COL4A]/135226443 [COL9A] activates mys group.
135227082 [COL2A]/135224700 [COL4A]/135226443 [COL9A] activates mys group.
LanB2 group activates mys group.
LanB2 group activates 135212475 [DAG1].
135205445 [AGRN] activates 135212475 [DAG1].
LanB2 group activates mys group.

[Genes]
135227082: collagen alpha-1(I) chain-like isoform X1 [K19719]
135224700: collagen alpha-5(IV) chain-like [K06237]
135226443: collagen alpha-2(IX) chain-like isoform X1 [K08131]
wb (135216235): laminin subunit alpha lam-3-like isoform X1 [K05637]
LanA (135206917): laminin subunit alpha-like isoform X1 [K06240]
135226561: laminin subunit beta-1-like [K05636]
LanB2 (135199864): laminin subunit gamma-1-like isoform X1 [K05635]
135223343: LOW QUALITY PROTEIN: reelin-like [K06249; EC 3.4.21.-]
135198766: cartilage oligomeric matrix protein-like isoform X1 [K04659]
135225699: extracellular matrix organizing protein FRAS1-like isoform X1 [K23379]
135205445: agrin-like isoform X1 [K06254]
135213155: LOW QUALITY PROTEIN: integrin alpha-PS2-like [K06584]
135215701: integrin alpha-V-like isoform X1 [K06584]
135211254: integrin alpha-8-like [K06584]
135211835: LOW QUALITY PROTEIN: integrin alpha-8-like [K06584]
135194940: integrin beta-PS-like isoform X1 [K05719]
135195754: integrin beta-PS-like [K05719]
135195824: integrin beta-PS-like [K05719]
mys (135226993): integrin beta-PS-like isoform X1 [K05719]
135204093: synaptic vesicle glycoprotein 2B-like isoform X1 [K06258]
135212475: LOW QUALITY PROTEIN: dystroglycan 1-like [K06265]
